Organism: Glycine max
Source: MapMan bin assignment (PLAZA 5.0)

Polypeptide (37):
- Glyma.02G248900
- Glyma.07G047000
- Glyma.08G026100
- Glyma.09G227700
- Glyma.10G024900
- Glyma.10G057200
- Glyma.10G122700
- Glyma.10G208400
- Glyma.10G208500
- Glyma.11G082100
- Glyma.11G137600
- Glyma.12G009000
- Glyma.13G143700
- Glyma.13G209300
- Glyma.15G103500
- Glyma.16G015200
- Glyma.18G076400
- Glyma.19G183200
- Glyma.20G182200
- Glyma.20G182300
- LOC100526995 (uncharacterized LOC100526995)
- LOC100779124 (uncharacterized LOC100779124)
- LOC100787944 (uncharacterized LOC100787944)
- LOC100790962 (uncharacterized LOC100790962)
- LOC100791775 (uncharacterized LOC100791775)
- LOC100793631 (uncharacterized LOC100793631)
- LOC100795632 (uncharacterized LOC100795632)
- LOC100802712 (uncharacterized LOC100802712)
- LOC100803152 (uncharacterized LOC100803152)
- LOC100804662 (uncharacterized LOC100804662)
- LOC100805059 (cell wall integrity and stress response component 1)
- LOC100806978 (uncharacterized LOC100806978)
- LOC100815379 (probable serine/threonine-protein kinase fhkE)
- LOC102661214 (uncharacterized LOC102661214)
- LOC106795388 (uncharacterized LOC106795388)
- LOC112999516 (uncharacterized LOC112999516)
- LOC112999564 (uncharacterized LOC112999564)

MapMan bin: Phytohormone action > signalling peptides > NCRP (non-cysteine-rich-peptide) category > DVL/ROT-peptide activity
Identifier: 11.10.1.6
Parent bin: Phytohormone action > signalling peptides > NCRP (non-cysteine-rich-peptide) category
Child terms with annotated genes: Phytohormone action > signalling peptides > NCRP (non-cysteine-rich-peptide) category > DVL/ROT-peptide activity > DVL/RTFL-precursor polypeptide (37)
